Organism: Paracidovorax avenae ATCC 19860. Proteins placed by automatic annotation (unreviewed entries).

Member: D-alanine--D-alanine ligase (EC 6.3.2.4). Genes: ddl (Acav_0754, F0Q7Z3)
  2 D-alanine + ATP = D-alanyl-D-alanine + ADP + phosphate + H(+) [RHEA:11224]
Member: UDP-N-acetylmuramate dehydrogenase (EC 1.3.1.98). Genes: murB (Acav_1794, F0Q6F9)
  UDP-N-acetyl-alpha-D-muramate + NADP(+) = UDP-N-acetyl-3-O-(1-carboxyvinyl)-alpha-D-glucosamine + NADPH + H(+) [RHEA:12248]
Member: glutamate racemase (EC 5.1.1.3). Genes: murI (Acav_1527, F0Q3S0)
  L-glutamate = D-glutamate [RHEA:12813]
Member: UDP-N-acetylmuramoyl-L-alanine--D-glutamate ligase (EC 6.3.2.9). Genes: murD (Acav_0750, F0Q7Y9)
  UDP-N-acetyl-alpha-D-muramoyl-L-alanine + D-glutamate + ATP = UDP-N-acetyl-alpha-D-muramoyl-L-alanyl-D-glutamate + ADP + phosphate + H(+) [RHEA:16429]
Member: UDP-N-acetylglucosamine 1-carboxyvinyltransferase (EC 2.5.1.7). Genes: murA (Acav_0994, F0QB54)
  phosphoenolpyruvate + UDP-N-acetyl-alpha-D-glucosamine = UDP-N-acetyl-3-O-(1-carboxyvinyl)-alpha-D-glucosamine + phosphate [RHEA:18681]
Member: UDP-N-acetylmuramate--L-alanine ligase (EC 6.3.2.8). Genes: murC (Acav_0753, F0Q7Z2)
  UDP-N-acetyl-alpha-D-muramate + L-alanine + ATP = UDP-N-acetyl-alpha-D-muramoyl-L-alanine + ADP + phosphate + H(+) [RHEA:23372]
Member: UDP-N-acetylmuramoyl-L-alanyl-D-glutamate--2,6-diaminopimelate ligase (EC 6.3.2.13). Genes: murE (Acav_0747, F0Q7Y6)
  UDP-N-acetyl-alpha-D-muramoyl-L-alanyl-D-glutamate + meso-2,6-diaminopimelate + ATP = UDP-N-acetyl-alpha-D-muramoyl-L-alanyl-gamma-D-glutamyl-meso-2,6-diaminopimelate + ADP + phosphate + H(+) [RHEA:23676]
Member: peptidoglycan glycosyltransferase (EC 2.4.99.28). Genes: Acav_2745 (F0Q370), ftsW (Acav_0751, F0Q7Z0), Acav_3206 (F0Q8B0), mtgA (Acav_0772, F0Q8M7), mrdB (Acav_0778, F0Q8N3), Acav_0966 (F0QAF5)
  [GlcNAc-(1->4)-Mur2Ac(oyl-L-Ala-gamma-D-Glu-L-Lys-D-Ala-D-Ala)](n)-di-trans,octa-cis-undecaprenyl diphosphate + beta-D-GlcNAc-(1->4)-Mur2Ac(oyl-L-Ala-gamma-D-Glu-L-Lys-D-Ala-D-Ala)-di-trans,octa-cis-undecaprenyl diphosphate = [GlcNAc-(1->4)-Mur2Ac(oyl-L-Ala-gamma-D-Glu-L-Lys-D-Ala-D-Ala)](n+1)-di-trans,octa-cis-undecaprenyl diphosphate + di-trans,octa-cis-undecaprenyl diphosphate + H(+) [RHEA:23708]
Member: UDP-N-acetylmuramoyl-tripeptide--D-alanyl-D-alanine ligase (EC 6.3.2.10). Genes: murF (Acav_0748, F0Q7Y7)
  D-alanyl-D-alanine + UDP-N-acetyl-alpha-D-muramoyl-L-alanyl-gamma-D-glutamyl-meso-2,6-diaminopimelate + ATP = UDP-N-acetyl-alpha-D-muramoyl-L-alanyl-gamma-D-glutamyl-meso-2,6-diaminopimeloyl-D-alanyl-D-alanine + ADP + phosphate + H(+) [RHEA:28374]
Member: phospho-N-acetylmuramoyl-pentapeptide-transferase (EC 2.7.8.13). Genes: mraY (Acav_0749, F0Q7Y8)
  UDP-N-acetyl-alpha-D-muramoyl-L-alanyl-gamma-D-glutamyl-meso-2,6-diaminopimeloyl-D-alanyl-D-alanine + di-trans,octa-cis-undecaprenyl phosphate = di-trans,octa-cis-undecaprenyl diphospho-N-acetyl-alpha-D-muramoyl-L-alanyl-D-glutamyl-meso-2,6-diaminopimeloyl-D-alanyl-D-alanine + UMP [RHEA:28386]
Member: undecaprenyldiphospho-muramoylpentapeptide beta-N-acetylglucosaminyltransferase (EC 2.4.1.227). Genes: murG (Acav_0752, F0Q7Z1)
  di-trans,octa-cis-undecaprenyl diphospho-N-acetyl-alpha-D-muramoyl-L-alanyl-D-glutamyl-meso-2,6-diaminopimeloyl-D-alanyl-D-alanine + UDP-N-acetyl-alpha-D-glucosamine = di-trans,octa-cis-undecaprenyl diphospho-[N-acetyl-alpha-D-glucosaminyl-(1->4)]-N-acetyl-alpha-D-muramoyl-L-alanyl-D-glutamyl-meso-2,6-diaminopimeloyl-D-alanyl-D-alanine + UDP + H(+) [RHEA:31227]
Other members. Genes: mrdA (Acav_0357, F0Q3N8), Acav_2812 (F0Q409), Acav_0400 (F0Q4F2), ftsI (Acav_0746, F0Q7Y5), murJ (Acav_1181, F0QCW0)

Pathway: peptidoglycan biosynthesis (cell wall biogenesis) in Paracidovorax avenae ATCC 19860.
